L-homocysteine biosynthesis in Pseudomonas linyingensis

Class: Amino-acid biosynthesis. Proteins placed by automatic annotation (unreviewed entries).

Sub-pathway: L-homocysteine from S-adenosyl-L-homocysteine
Step 1 of 1: adenosylhomocysteinase (EC 3.13.2.1). Genes: ahcY (SAMN05216201_104183, A0A1H6VXY8)
  S-adenosyl-L-homocysteine + H2O = L-homocysteine + adenosine [RHEA:21708]
